Organism: Microthyrium microscopicum. Proteins placed by automatic annotation (unreviewed entries).

Sub-pathway: L-valine from pyruvate
Step 1 of 4: acetolactate synthase (EC 2.2.1.6). Genes: BT63DRAFT_75383 (A0A6A6U0C7)
  2 pyruvate + H(+) = (2S)-2-acetolactate + CO2 [RHEA:25249]
Step 2 of 4: ketol-acid reductoisomerase (NADP(+)) (EC 1.1.1.86); ketol-acid reductoisomerase [NAD(P)(+)] (EC 1.1.1.383). Genes: BT63DRAFT_431142 (A0A6A6USI6)
  (2R)-2,3-dihydroxy-3-methylbutanoate + NADP(+) = (2S)-2-acetolactate + NADPH + H(+) [RHEA:22068]
  (2R,3R)-2,3-dihydroxy-3-methylpentanoate + NADP(+) = (S)-2-ethyl-2-hydroxy-3-oxobutanoate + NADPH + H(+) [RHEA:13493]
Step 3 of 4: dihydroxy-acid dehydratase (EC 4.2.1.9). Genes: BT63DRAFT_413641 (A0A6A6UCT9), BT63DRAFT_382125 (A0A6A6USM3)
  (2R)-2,3-dihydroxy-3-methylbutanoate = 3-methyl-2-oxobutanoate + H2O [RHEA:24809]
  (2R,3R)-2,3-dihydroxy-3-methylpentanoate = (S)-3-methyl-2-oxopentanoate + H2O [RHEA:27694]

Not placed at a step:
Other members. Genes: BT63DRAFT_377928 (A0A6A6U164)

Pathway: L-valine biosynthesis (amino-acid biosynthesis) in Microthyrium microscopicum.
